Histidine metabolism - Methylobacterium durans
KEGG pathway mets00340
Organism: Methylobacterium durans (Prokaryotes > Bacteria > Alphaproteobacteria > Methylobacterium)
Projected from a reference pathway through KEGG orthologs, so not all of it need apply to this organism.
Class: Metabolism > Amino acid metabolism

## Histidine biosynthesis, PRPP => histidine (module M00026, complete in this genome)
(1) 5-Phospho-alpha-D-ribose 1-diphosphate <=> 1-(5-Phospho-D-ribosyl)-ATP. 1-(5-Phospho-D-ribosyl)-ATP + Diphosphate <=> ATP + 5-Phospho-alpha-D-ribose 1-diphosphate (R01071, EC 2.4.2.17). Catalysed by ATP phosphoribosyltransferase: DK389_11220; ATP phosphoribosyltransferase regulatory subunit: DK389_11225.
(2) 1-(5-Phospho-D-ribosyl)-ATP => Phosphoribosyl-AMP. 1-(5-Phospho-D-ribosyl)-ATP + H2O <=> Phosphoribosyl-AMP + Diphosphate (R04035, EC 3.6.1.31). Catalysed by phosphoribosyl-ATP pyrophosphohydrolase: DK389_00555.
(3) Phosphoribosyl-AMP => 5-(5-Phospho-D-ribosylaminoformimino)-1-(5-phosphoribosyl)-imidazole-4-carboxamide. Phosphoribosyl-AMP + H2O <=> 5-(5-Phospho-D-ribosylaminoformimino)-1-(5-phosphoribosyl)-imidazole-4-carboxamide (R04037, EC 3.5.4.19). Catalysed by phosphoribosyl-AMP cyclohydrolase: DK389_29545.
(4) 5-(5-Phospho-D-ribosylaminoformimino)-1-(5-phosphoribosyl)-imidazole-4-carboxamide <=> N-(5'-Phospho-D-1'-ribulosylformimino)-5-amino-1-(5''-phospho-D-ribosyl)-4-imidazolecarboxamide (R04640, EC 5.3.1.16). Catalysed by phosphoribosylformimino-5-aminoimidazole carboxamide ribotide isomerase: hisA (DK389_00570), DK389_20675.
(5) N-(5'-Phospho-D-1'-ribulosylformimino)-5-amino-1-(5''-phospho-D-ribosyl)-4-imidazolecarboxamide => D-erythro-1-(Imidazol-4-yl)glycerol 3-phosphate. N-(5'-Phospho-D-1'-ribulosylformimino)-5-amino-1-(5''-phospho-D-ribosyl)-4-imidazolecarboxamide + L-Glutamine <=> D-erythro-1-(Imidazol-4-yl)glycerol 3-phosphate + 1-(5'-Phosphoribosyl)-5-amino-4-imidazolecarboxamide + L-Glutamate (R04558, EC 4.3.2.10). Catalysed by imidazole glycerol-phosphate synthase subunit HisF: DK389_00560; imidazole glycerol-phosphate synthase subunit HisH: DK389_00575.
(6) D-erythro-1-(Imidazol-4-yl)glycerol 3-phosphate => 3-(Imidazol-4-yl)-2-oxopropyl phosphate. D-erythro-1-(Imidazol-4-yl)glycerol 3-phosphate <=> 3-(Imidazol-4-yl)-2-oxopropyl phosphate + H2O (R03457, EC 4.2.1.19). Catalysed by imidazoleglycerol-phosphate dehydratase: DK389_00585.
(7) 3-(Imidazol-4-yl)-2-oxopropyl phosphate <=> L-Histidinol phosphate. L-Histidinol phosphate + 2-Oxoglutarate <=> 3-(Imidazol-4-yl)-2-oxopropyl phosphate + L-Glutamate (R03243, EC 2.6.1.9). Catalysed by histidinol-phosphate aminotransferase: DK389_10905.
(8) L-Histidinol phosphate => L-Histidinol. L-Histidinol phosphate + H2O <=> L-Histidinol + Orthophosphate (R03013, EC 3.1.3.15). Catalysed by histidinol-phosphatase: hisN (DK389_00420).
(9) L-Histidinol => L-Histidinal. L-Histidinol + NAD+ <=> L-Histidinal + NADH + H+ (R03012, EC 1.1.1.23). Catalysed by histidinol dehydrogenase: hisD (DK389_11055).
(10) L-Histidinal => L-Histidine. L-Histidinal + H2O + NAD+ <=> L-Histidine + NADH + H+ (R01163, EC 1.1.1.23). Catalysed by histidinol dehydrogenase: hisD.

## Further reactions
L-Histidine => Urocanate. L-Histidine <=> Urocanate + Ammonia (R01168, EC 4.3.1.3). Catalysed by histidine ammonia-lyase: DK389_23820.
L-Histidine => Hercynine. L-Histidine + 3 S-Adenosyl-L-methionine + H+ <=> Hercynine + 3 S-Adenosyl-L-homocysteine (R01169, EC 2.1.1.44). Catalysed by L-histidine Nalpha-methyltransferase: egtD (DK389_10220), egtD (DK389_24600).

## Modules complete in this genome
Histidine biosynthesis, PRPP => histidine (M00026)
